Membrane Lipid Metabolism in Sinomonas mesophila MPKL 26
Subsystem of EMBL GEMs Sinomonas mesophila MPKL 26, a genome-scale metabolic model of Sinomonas mesophila MPKL 26. It holds 48 reactions and 21 genes.
The model file names no subsystems; reactions are grouped by the subsystem or pathway that their identifiers have in BiGG, VMH, KEGG or MetaCyc, so a group may be only a fragment of its pathway.

reaction | equation | compartment | EC | gene rule | PMID
Acyl-CoA dehydrogenase (butanoyl-CoA) | Butanoyl-CoA + Flavin adenine dinucleotide oxidized <-> Crotonoyl-CoA + Flavin adenine dinucleotide reduced | cytosol | 1.3.99.3 | WP_077491109.1 | -
3-hydroxyacyl-CoA dehydratase (3-hydroxybutanoyl-CoA) | (S)-3-Hydroxybutanoyl-CoA <-> Crotonoyl-CoA + H2O | cytosol | 4.2.1.55 | WP_077488596.1 or WP_077489084.1 or WP_077490497.1 or WP_077490959.1 | -
Acyl-CoA dehydrogenase (hexanoyl-CoA) | Flavin adenine dinucleotide oxidized + Hexanoyl-CoA (n-C6:0CoA) <-> Flavin adenine dinucleotide reduced + Trans-Hex-2-enoyl-CoA | cytosol | 1.3.99.3 | WP_077491109.1 | -
3-hydroxyacyl-CoA dehydratase (3-hydroxyhexanoyl-CoA) | (S)-3-Hydroxyhexanoyl-CoA <-> H2O + Trans-Hex-2-enoyl-CoA | cytosol | 4.2.1.74 | WP_077488596.1 or WP_077489084.1 or WP_077490497.1 or WP_077490959.1 | -
Acyl-CoA dehydrogenase (octanoyl-CoA) | Flavin adenine dinucleotide oxidized + Octanoyl-CoA (n-C8:0CoA) <-> Flavin adenine dinucleotide reduced + Trans-Oct-2-enoyl-CoA | cytosol | 1.3.99.3 | - | -
3-hydroxyacyl-CoA dehydratase (3-hydroxyoctanoyl-CoA) | (S)-3-Hydroxyoctanoyl-CoA <-> H2O + Trans-Oct-2-enoyl-CoA | cytosol | 4.2.1.74 | WP_077488596.1 or WP_077489084.1 or WP_077490497.1 or WP_077490959.1 | -
Acyl-CoA dehydrogenase (dodecanoyl-CoA) | Dodecanoyl-CoA (n-C12:0CoA) + Flavin adenine dinucleotide oxidized -> Trans-Dodec-2-enoyl-CoA + Flavin adenine dinucleotide reduced | cytosol | 1.3.99.3 | - | -
3-hydroxyacyl-CoA dehydratase (3-hydroxydodecanoyl-CoA) | (S)-3-Hydroxydodecanoyl-CoA <-> Trans-Dodec-2-enoyl-CoA + H2O | cytosol | 4.2.1.74 | WP_077488596.1 or WP_077489084.1 or WP_077490497.1 or WP_077490959.1 | -
Acyl-CoA dehydrogenase (tetradecanoyl-CoA) | Flavin adenine dinucleotide oxidized + Tetradecanoyl-CoA (n-C14:0CoA) <-> Flavin adenine dinucleotide reduced + Trans-Tetradec-2-enoyl-CoA | cytosol | 1.3.99.3 | - | -
3-cis-2-trans-enoyl-CoA isomerase | Tetradecenoyl-CoA (n-C14:1CoA) <-> Trans-Tetradec-2-enoyl-CoA | cytosol | 5.3.3.8 | WP_077488596.1 or WP_077489084.1 or WP_077490497.1 or WP_077490959.1 | -
3-hydroxyacyl-CoA dehydratase (3-hydroxytetradecanoyl-CoA) | (S)-3-Hydroxytetradecanoyl-CoA <-> H2O + Trans-Tetradec-2-enoyl-CoA | cytosol | 4.2.1.74 | WP_077488596.1 or WP_077489084.1 or WP_077490497.1 or WP_077490959.1 | -
3-cis-2-trans-enoyl-CoA isomerase | Hexadecenoyl-CoA (n-C16:1CoA) <-> Trans-Hexadec-2-enoyl-CoA | cytosol | 5.3.3.8 | WP_077488596.1 or WP_077489084.1 or WP_077490497.1 or WP_077490959.1 | -
3-hydroxyacyl-CoA dehydratase (3-hydroxyhexadecanoyl-CoA) | (S)-3-Hydroxyhexadecanoyl-CoA <-> H2O + Trans-Hexadec-2-enoyl-CoA | cytosol | 4.2.1.74 | WP_077488596.1 or WP_077489084.1 or WP_077490497.1 or WP_077490959.1 | -
3-cis-2-trans-enoyl-CoA isomerase | Octadecenoyl-CoA (n-C18:1CoA) <-> Trans-Octadec-2-enoyl-CoA | cytosol | 5.3.3.8 | WP_077488596.1 or WP_077489084.1 or WP_077490497.1 or WP_077490959.1 | -
3-hydroxyacyl-CoA dehydratase (3-hydroxyoctadecanoyl-CoA) | (S)-3-Hydroxyoctadecanoyl-CoA <-> H2O + Trans-Octadec-2-enoyl-CoA | cytosol | 4.2.1.134 | WP_077488596.1 or WP_077489084.1 or WP_077490497.1 or WP_077490959.1 | -
Acetyl-CoA C-acetyltransferase | 2 Acetyl-CoA <-> Acetoacetyl-CoA + Coenzyme A | cytosol | 2.3.1.9 | WP_077488472.1 or WP_077488508.1 or WP_077489083.1 or WP_077490630.1 | -
3-hydroxyacyl-CoA dehydrogenase (acetoacetyl-CoA) | Acetoacetyl-CoA + H+ + Nicotinamide adenine dinucleotide - reduced <-> (S)-3-Hydroxybutanoyl-CoA + Nicotinamide adenine dinucleotide | cytosol | 1.1.1.35 | WP_077488596.1 or WP_077489085.1 | -
3-hydroxyacyl-CoA dehydrogenase (acetoacetyl-CoA) | (S)-3-Hydroxybutanoyl-CoA + Nicotinamide adenine dinucleotide -> Acetoacetyl-CoA + H+ + Nicotinamide adenine dinucleotide - reduced | cytosol | 1.1.1.35 | WP_077488596.1 or WP_077489377.1 | -
3-ketoacyl-CoA thiolase | Acetoacetyl-CoA + Coenzyme A -> 2 Acetyl-CoA | cytosol | 2.3.1.9 | WP_077488472.1 | -
Acetyl-CoA C-acyltransferase (butanoyl-CoA) (r) | Acetyl-CoA + Butanoyl-CoA <-> 3-Oxohexanoyl-CoA + Coenzyme A | cytosol | 2.3.1.9 | WP_077488472.1 or WP_077488508.1 | -
3-hydroxyacyl-CoA dehydrogenase (3-oxohexanoyl-CoA) | 3-Oxohexanoyl-CoA + H+ + Nicotinamide adenine dinucleotide - reduced <-> (S)-3-Hydroxyhexanoyl-CoA + Nicotinamide adenine dinucleotide | cytosol | 1.1.1.35 | WP_077488596.1 or WP_077489085.1 | -
3-hydroxyacyl-CoA dehydrogenase (3-oxohexanoyl-CoA) | (S)-3-Hydroxyhexanoyl-CoA + Nicotinamide adenine dinucleotide -> 3-Oxohexanoyl-CoA + H+ + Nicotinamide adenine dinucleotide - reduced | cytosol | 1.1.1.35 | WP_077488596.1 or WP_077489377.1 | -
Acetyl-CoA C-acyltransferase (hexanoyl-CoA) (r) | Acetyl-CoA + Hexanoyl-CoA (n-C6:0CoA) <-> 3-Oxooctanoyl-CoA + Coenzyme A | cytosol | 2.3.1.9 | WP_077488472.1 or WP_077488508.1 | -
3-hydroxyacyl-CoA dehydrogenase (3-oxooctanoyl-CoA) | 3-Oxooctanoyl-CoA + H+ + Nicotinamide adenine dinucleotide - reduced <-> (S)-3-Hydroxyoctanoyl-CoA + Nicotinamide adenine dinucleotide | cytosol | 1.1.1.35 | WP_077488596.1 or WP_077489085.1 | -
3-hydroxyacyl-CoA dehydrogenase (3-oxooctanoyl-CoA) | (S)-3-Hydroxyoctanoyl-CoA + Nicotinamide adenine dinucleotide -> 3-Oxooctanoyl-CoA + H+ + Nicotinamide adenine dinucleotide - reduced | cytosol | 1.1.1.35 | WP_077488596.1 or WP_077489377.1 | -
Acetyl-CoA C-acyltransferase (octanoyl-CoA) (r) | Acetyl-CoA + Octanoyl-CoA (n-C8:0CoA) <-> 3-Oxodecanoyl-CoA + Coenzyme A | cytosol | 2.3.1.9 | WP_077488472.1 or WP_077488508.1 | -
3-hydroxyacyl-CoA dehydrogenase (3-oxodecanoyl-CoA) | 3-Oxodecanoyl-CoA + H+ + Nicotinamide adenine dinucleotide - reduced <-> (S)-3-Hydroxydecanoyl-CoA + Nicotinamide adenine dinucleotide | cytosol | 1.1.1.35 | WP_077488596.1 or WP_077489085.1 | -
3-hydroxyacyl-CoA dehydratase (3-hydroxydecanoyl-CoA) | (S)-3-Hydroxydecanoyl-CoA <-> Trans-Dec-2-enoyl-CoA + H2O | cytosol | 4.2.1.74 | WP_077488596.1 or WP_077489084.1 or WP_077490497.1 or WP_077490959.1 | -
3-hydroxyacyl-CoA dehydrogenase (3-oxodecanoyl-CoA) | (S)-3-Hydroxydecanoyl-CoA + Nicotinamide adenine dinucleotide -> 3-Oxodecanoyl-CoA + H+ + Nicotinamide adenine dinucleotide - reduced | cytosol | 1.1.1.35 | WP_077488596.1 or WP_077489377.1 | -
Acetyl-CoA C-acyltransferase (dodecanoyl-CoA) (r) | Acetyl-CoA + Dodecanoyl-CoA (n-C12:0CoA) <-> 3-Oxotetradecanoyl-CoA + Coenzyme A | cytosol | 2.3.1.9 | WP_077488472.1 or WP_077488508.1 | -
3-hydroxyacyl-CoA dehydrogenase (3-oxotetradecanoyl-CoA) | 3-Oxotetradecanoyl-CoA + H+ + Nicotinamide adenine dinucleotide - reduced <-> (S)-3-Hydroxytetradecanoyl-CoA + Nicotinamide adenine dinucleotide | cytosol | 1.1.1.35 | WP_077488596.1 or WP_077489085.1 | -
3-hydroxyacyl-CoA dehydrogenase (3-oxotetradecanoyl-CoA) | (S)-3-Hydroxytetradecanoyl-CoA + Nicotinamide adenine dinucleotide -> 3-Oxotetradecanoyl-CoA + H+ + Nicotinamide adenine dinucleotide - reduced | cytosol | 1.1.1.35 | WP_077488596.1 or WP_077489377.1 | -
Acetyl-CoA C-acyltransferase (tetradecanoyl-CoA) (r) | Acetyl-CoA + Tetradecanoyl-CoA (n-C14:0CoA) <-> 3-Oxohexadecanoyl-CoA + Coenzyme A | cytosol | 2.3.1.9 | WP_077488472.1 or WP_077488508.1 | -
3-hydroxyacyl-CoA dehydrogenase (3-oxohexadecanoyl-CoA) | 3-Oxohexadecanoyl-CoA + H+ + Nicotinamide adenine dinucleotide - reduced <-> (S)-3-Hydroxyhexadecanoyl-CoA + Nicotinamide adenine dinucleotide | cytosol | 1.1.1.35 | WP_077488596.1 or WP_077489085.1 | -
3-hydroxyacyl-CoA dehydrogenase (3-oxohexadecanoyl-CoA) | (S)-3-Hydroxyhexadecanoyl-CoA + Nicotinamide adenine dinucleotide -> 3-Oxohexadecanoyl-CoA + H+ + Nicotinamide adenine dinucleotide - reduced | cytosol | 1.1.1.35 | WP_077488596.1 or WP_077489377.1 | -
Acetyl-CoA acyltransferase (hexadecanoyl-CoA), (r) | 3-Oxooctadecanoyl-CoA + Coenzyme A <-> Acetyl-CoA + Palmitoyl-CoA (n-C16:0CoA) | cytosol | - | WP_077488472.1 | -
Acetyl-CoA carboxylase | Acetyl-CoA + ATP + Bicarbonate -> ADP + H+ + Malonyl-CoA + Phosphate | cytosol | 6.4.1.2 | - | -
Malonyl-CoA-ACP transacylase | Acyl carrier protein + Malonyl-CoA <-> Coenzyme A + Malonyl-[acyl-carrier protein] | cytosol | 2.3.1.86 | WP_077487692.1 | -
Beta-ketoacyl-ACP synthase | Acetyl-ACP + H+ + Malonyl-[acyl-carrier protein] -> Acyl carrier protein + Acetoacetyl-ACP + CO2 | cytosol | 2.3.1.86 | WP_077487689.1 or WP_077489813.1 or WP_077489816.1 or WP_077489817.1 or WP_077490119.1 or (WP_077487689.1 and WP_077490119.1) | -
Acetyl-CoA ACP transacylase | Acyl carrier protein + Acetyl-CoA <-> Acetyl-ACP + Coenzyme A | cytosol | 2.3.1.86 | WP_077489813.1 or WP_077489816.1 or WP_077489817.1 or WP_077490119.1 or (WP_077487690.1 and WP_077490119.1) | -
Beta-ketoacyl-ACP synthase (2) | Acetyl-CoA + H+ + Malonyl-[acyl-carrier protein] -> Acetoacetyl-ACP + CO2 + Coenzyme A | cytosol | 2.3.1.180 | WP_077489813.1 or WP_077489816.1 or WP_077489817.1 or WP_077490119.1 or (WP_077487689.1 and WP_077490119.1) | -
3-hydroxy-myristoyl-ACP synthesis | Dodecanoyl-ACP (n-C12:0ACP) + 2 H+ + Malonyl-[acyl-carrier protein] + Nicotinamide adenine dinucleotide phosphate - reduced -> (R)-3-Hydroxytetradecanoyl-[acyl-carrier protein] + Acyl carrier protein + CO2 + Nicotinamide adenine dinucleotide phosphate | cytosol | - | (WP_077488471.1 and WP_077489813.1) or (WP_077487689.1 and WP_077488817.1 and WP_077490119.1) or (WP_077487689.1 and WP_077489426.1 and WP_077490119.1) | -
Malonyl-ACP decarboxylase | H+ + Malonyl-[acyl-carrier protein] -> Acetyl-ACP + CO2 | cytosol | 4.1.1.87 | WP_077487689.1 or WP_077489813.1 or WP_077489816.1 or WP_077489817.1 or WP_077490119.1 | -
Acetyl-CoA C-acyltransferase (decanoyl-CoA) (r) | 3-Oxododecanoyl-CoA + Coenzyme A -> Acetyl-CoA + Decanoyl-CoA (n-C10:0CoA) | cytosol | 2.3.1.9 | WP_077488472.1 or WP_077488508.1 | -
3-hydroxyacyl-CoA dehydrogenase (3-oxododecanoyl-CoA) | 3-Oxododecanoyl-CoA + H+ + Nicotinamide adenine dinucleotide - reduced <-> (S)-3-Hydroxydodecanoyl-CoA + Nicotinamide adenine dinucleotide | cytosol | 1.1.1.35 | WP_077488596.1 or WP_077489085.1 | -
3-hydroxyacyl-CoA dehydrogenase (3-oxododecanoyl-CoA) | (S)-3-Hydroxydodecanoyl-CoA + Nicotinamide adenine dinucleotide -> 3-Oxododecanoyl-CoA + H+ + Nicotinamide adenine dinucleotide - reduced | cytosol | 1.1.1.35 | WP_077488596.1 or WP_077489377.1 | -
3-hydroxyacyl-CoA dehydrogenase (3-oxooctadecanoyl-CoA), peroxisomal | 3-Oxooctadecanoyl-CoA + H+ + Nicotinamide adenine dinucleotide - reduced <-> (S)-3-Hydroxyoctadecanoyl-CoA + Nicotinamide adenine dinucleotide | cytosol | 1.1.1.35 | WP_077488596.1 or WP_077489085.1 | -
3-hydroxyacyl-CoA dehydrogenase (3-oxooctadecanoyl-CoA) | (S)-3-Hydroxyoctadecanoyl-CoA + Nicotinamide adenine dinucleotide -> 3-Oxooctadecanoyl-CoA + H+ + Nicotinamide adenine dinucleotide - reduced | cytosol | 1.1.1.35 | WP_077488596.1 | -